Organism: Ferrimonas sediminum. Proteins placed by automatic annotation (unreviewed entries).

Member: ribonucleoside-diphosphate reductase (EC 1.17.4.1). Genes: SAMN04488540_11260 (A0A1G8W108)
  a 2'-deoxyribonucleoside 5'-diphosphate + [thioredoxin]-disulfide + H2O = a ribonucleoside 5'-diphosphate + [thioredoxin]-dithiol [RHEA:23252]
Other members. Genes: SAMN04488540_11261 (A0A1G8W1D4)

Pathway: DNA replication (genetic information processing) in Ferrimonas sediminum.
